Organism: Penicillium polonicum. Proteins placed by automatic annotation (unreviewed entries).

Member: nitrite reductase [NAD(P)H] (EC 1.7.1.4); nitrite reductase (NADH) (EC 1.7.1.15). Genes: PENPOL_c009G02404 (A0A1V6NGP9)
  NH4(+) + 3 NAD(+) + 2 H2O = nitrite + 3 NADH + 5 H(+) [RHEA:24628]
  NH4(+) + 3 NADP(+) + 2 H2O = nitrite + 3 NADPH + 5 H(+) [RHEA:24632]

Pathway: nitrate reduction (assimilation) (nitrogen metabolism) in Penicillium polonicum.
